# Nitrogen metabolism - Wukongibacter sp. M2B1
KEGG pathway wuk00910
Organism: Wukongibacter sp. M2B1 (Prokaryotes > Bacteria > Clostridia > Wukongibacter)
Projected from a reference pathway through KEGG orthologs, so not all of it need apply to this organism.
Only part of this genome's gene assignments is listed here.
Class: Metabolism > Energy metabolism

Reactions
  L-Glutamate <=> Ammonia. L-Glutamate + NADP+ + H2O <=> 2-Oxoglutarate + Ammonia + NADPH + H+ (R00248, EC 1.4.1.4). Catalysed by glutamate dehydrogenase (NADP+): gdhA (R9X45_03425).
